# Phytohormone action > signalling peptides > NCRP (non-cysteine-rich-peptide) category > PNP-peptide activity

Organism: Olea europaea
Source: MapMan bin assignment (PLAZA 5.0)

Phytohormone action > signalling peptides > NCRP (non-cysteine-rich-peptide) category > PNP-peptide activity > PNP precursor polypeptide (14):
- Oeu040374.1
- Oeu043530.1
- Oeu043532.1
- Oeu031850.1
- Oeu016830.1
- Oeu016833.1
- Oeu008905.1
- Oeu031852.1
- Oeu042678.1
- Oeu030196.1
- Oeu016827.1
- Oeu045194.1
- Oeu016834.1
- Oeu024199.1

Phytohormone action > signalling peptides > NCRP (non-cysteine-rich-peptide) category > PNP-peptide activity > PNP peptide receptor (PNP-R) (2):
Oeu017056.1 Oeu023580.1

Identifier: 11.10.1.12
Parent bin: Phytohormone action > signalling peptides > NCRP (non-cysteine-rich-peptide) category
Child terms with annotated genes: Phytohormone action > signalling peptides > NCRP (non-cysteine-rich-peptide) category > PNP-peptide activity > PNP precursor polypeptide (14); Phytohormone action > signalling peptides > NCRP (non-cysteine-rich-peptide) category > PNP-peptide activity > PNP peptide receptor (PNP-R) (2)
